Organism: Ruminiclostridium cellobioparum subsp. termitidis CT1112. Proteins placed by automatic annotation (unreviewed entries).

Sub-pathway: AMP from IMP
Step 1 of 2: adenylosuccinate synthase (EC 6.3.4.4). Genes: purA (CTER_2380, S0FSY1)
  IMP + L-aspartate + GTP = N(6)-(1,2-dicarboxyethyl)-AMP + GDP + phosphate + 2 H(+) [RHEA:15753]
Step 2 of 2: adenylosuccinate lyase (EC 4.3.2.2). Genes: CTER_3083 (S0FHW1)
  N(6)-(1,2-dicarboxyethyl)-AMP = fumarate + AMP [RHEA:16853]
  (2S)-2-[5-amino-1-(5-phospho-beta-D-ribosyl)imidazole-4-carboxamido]succinate = 5-amino-1-(5-phospho-beta-D-ribosyl)imidazole-4-carboxamide + fumarate [RHEA:23920]

Pathway: AMP biosynthesis via de novo pathway (purine metabolism) in Ruminiclostridium cellobioparum subsp. termitidis CT1112.
